One subsystem of AGORA2 Actinomyces hongkongensis HKU8, a genome-scale metabolic model of Actinomyces hongkongensis HKU8, version 2.01: 4 reactions and 5 genes.

1. Erythrose 4-phosphate dehydrogenase, EC 1.2.1.72
   D-Erythrose 4-phosphate + H2O + NAD+ ⇌ 4-Phospho-D-erythronate + 2 H+ + NADH  (cytosol)
   Genes: BH719_RS00225

2. Pyridoxine biosynthesis glutamine amidotransferase, EC 2.4.2.-
   Glyceraldehyde 3-phosphate + L-glutamine + D-ribulose 5-phosphate(2-) → L-glutamate + 3 H2O + H+ + phosphate + Pyridoxal 5-phosphate  (cytosol)
   Genes: BH719_RS01125 or BH719_RS01130

3. O-Phospho-4-hydroxy-L-threonine:2-oxoglutarate aminotransferase, EC 2.6.1.52
   L-glutamate + 2-Oxo-3-hydroxy-4-phosphobutanoate ⇌ 2-Oxoglutarate + O-Phospho-4-hydroxy-L-threonine  (cytosol)
   Genes: BH719_RS04730

4. 4-Hydroxy-L-threonine synthase, EC 4.2.3.1
   H2O + O-Phospho-4-hydroxy-L-threonine → 4-Hydroxy-L-threonine + phosphate  (cytosol)
   Genes: BH719_RS07960

Subsystem: Vitamin B6 metabolism